L-homocysteine biosynthesis in Halothiobacillus diazotrophicus

Class: Amino-acid biosynthesis. Proteins placed by automatic annotation (unreviewed entries).

Sub-pathway: L-homocysteine from S-adenosyl-L-homocysteine
Step 1 of 1: adenosylhomocysteinase (EC 3.13.2.1). Genes: ahcY (A9404_07200, A0A191ZKB0)
  S-adenosyl-L-homocysteine + H2O = L-homocysteine + adenosine [RHEA:21708]
